Photosynthesis > photophosphorylation > ATP synthase complex > assembly > assembly factor (CGL160)
Oryza alta, MapMan bin assignment (PLAZA 5.0)

Identifier: 1.1.9.3.1
Parent bin: Photosynthesis > photophosphorylation > ATP synthase complex > assembly

Genes assigned to this bin (2):
- GWHGAZTO004352
- GWHGAZTO056687
